Candidatus Sulfuricurvum sp. RIFRC-1
====================================

Carbohydrate-active enzymes of this genome, by CAZy family (locus or protein name [GenBank protein]).
Taxonomy ID: 1249480
Lineage: cellular organisms; Bacteria; Pseudomonadati; Campylobacterota; Epsilonproteobacteria; Campylobacterales; Sulfurimonadaceae; Sulfuricurvum; unclassified Sulfuricurvum
Glycoside Hydrolases (GH) in 7 proteins; GlycosylTransferases (GT) in 35 proteins; Carbohydrate Esterases (CE) in 2 proteins; Carbohydrate-Binding Modules (CBM) in 1 proteins

GH23
  B649_05955 [AFV97505.1]
  B649_05825 [AFV97479.1]
  B649_03670 [AFV97048.1]
GH57
  B649_05370 [AFV97388.1]
  B649_05375 [AFV97389.1]
GT2
  B649_02630 [AFV96840.1]
  B649_08405 [AFV97993.1]
  B649_08415 [AFV97995.1]
  B649_08480 [AFV98008.1]
  B649_09920 [AFV98296.1]
  B649_09930 [AFV98298.1]
  B649_09940 [AFV98300.1]
  B649_10015 [AFV98315.1]
  B649_10020 [AFV98316.1]
  B649_05475 [AFV97409.1]
GT4
  B649_08420 [AFV97996.1]
  B649_09935 [AFV98299.1]
  B649_08430 [AFV97998.1]
  B649_08440 [AFV98000.1]
  B649_08485 [AFV98009.1]
  B649_10025 [AFV98317.1]
GT5
  B649_05385 [AFV97391.1]
  B649_05390 [AFV97392.1]
GT9
  B649_09095 [AFV98131.1]
  B649_10070 (fragment) [AFV98326.1]
  B649_10080 (fragment) [AFV98328.1]
  B649_10090 [AFV98330.1]
GT19
  B649_04270 [AFV97168.1]
GT28
  B649_10620 [AFV98435.1]
GT30
  B649_02470 [AFV96808.1]
GT35
  B649_05400 [AFV97394.1]
GT51
  B649_10490 [AFV98409.1]
  B649_02430 [AFV96800.1]
GT66
  B649_10060 [AFV98324.1]
GT119
  B649_03890 [AFV97092.1]
  B649_10625 [AFV98436.1]
GT121
  B649_09915 [AFV98295.1]
GTnc
  B649_10030 [AFV98318.1]
  B649_10005 [AFV98313.1]
  B649_00700 [AFV96454.1]
CE4+GH153
  B649_02635 [AFV96841.1]
CE11
  B649_02255 (LpxC) [AFV96765.1]
CBM48+GH13
  B649_05395 [AFV97393.1]